Coenzyme metabolism > tetrapyrrol biosynthesis > 5-aminolevulinic acid formation
Oryza sativa ssp. indica, MapMan bin assignment (PLAZA 5.0)

Identifier: 7.12.1
Parent bin: Coenzyme metabolism > tetrapyrrol biosynthesis
Child terms with annotated genes: Coenzyme metabolism > tetrapyrrol biosynthesis > 5-aminolevulinic acid formation > glutamyl-tRNA synthetase (GluRS) (1); Coenzyme metabolism > tetrapyrrol biosynthesis > 5-aminolevulinic acid formation > glutamyl-tRNA reductase (1); Coenzyme metabolism > tetrapyrrol biosynthesis > 5-aminolevulinic acid formation > glutamyl-tRNA reductase regulation (3); Coenzyme metabolism > tetrapyrrol biosynthesis > 5-aminolevulinic acid formation > glutamate-1-semialdehyde-2,1-aminomutase (1)

Coenzyme metabolism > tetrapyrrol biosynthesis > 5-aminolevulinic acid formation > glutamyl-tRNA synthetase (GluRS) (1):
OsR498G0202864400.01

Coenzyme metabolism > tetrapyrrol biosynthesis > 5-aminolevulinic acid formation > glutamyl-tRNA reductase (1):
OsR498G1019000200.01

Coenzyme metabolism > tetrapyrrol biosynthesis > 5-aminolevulinic acid formation > glutamyl-tRNA reductase regulation (3):
OsR498G0101097800.01, OsR498G0204197700.01, OsR498G0815559700.01

Coenzyme metabolism > tetrapyrrol biosynthesis > 5-aminolevulinic acid formation > glutamate-1-semialdehyde-2,1-aminomutase (1):
- OsR498G0816520200.01
